A KEGG organism pathway
Organism: Catellatospora sp. IY07-71 (Prokaryotes > Bacteria > Actinomycetota > Catellatospora)
Genes are placed on KEGG's reference pathway by orthology. The organism may not use every step.

## Reactions
* Dolichyl phosphate D-mannose + [Protein]-L-serine => (Man)1 (Ser/Thr)1. Dolichyl phosphate D-mannose + [Protein]-L-serine <=> Dolichyl phosphate + G13027 (R07620, EC 2.4.1.109). Catalysed by dolichyl-phosphate-mannose-protein mannosyltransferase: CS0771_61230, CS0771_17900.

This pathway is Mannose type O-glycan biosynthesis - Catellatospora sp. IY07-71.
KEGG pathway cati00515
Class: Metabolism > Glycan biosynthesis and metabolism
